Lysine biosynthesis - Latilactobacillus sakei subsp. sakei
KEGG pathway lsa00300
Organism: Latilactobacillus sakei subsp. sakei (Prokaryotes > Bacteria > Bacilli > Latilactobacillus)
Derived from the reference map by orthology, which does not show that the pathway is active here.
Class: Metabolism > Amino acid metabolism

Reactions:
  N-Succinyl-LL-2,6-diaminoheptanedioate => LL-2,6-Diaminoheptanedioate. N-Succinyl-LL-2,6-diaminoheptanedioate + H2O <=> Succinate + LL-2,6-Diaminoheptanedioate (R02734, EC 3.5.1.18). Catalysed by succinyl-diaminopimelate desuccinylase: dapE (LCA_0220_c), LCA_1689.
  meso-2,6-Diaminoheptanedioate => UDP-N-acetylmuramoyl-L-alanyl-gamma-D-glutamyl-meso-2,6-diaminopimelate. ATP + UDP-N-acetylmuramoyl-L-alanyl-D-glutamate + meso-2,6-Diaminoheptanedioate <=> ADP + Orthophosphate + UDP-N-acetylmuramoyl-L-alanyl-gamma-D-glutamyl-meso-2,6-diaminopimelate (R02788, EC 6.3.2.13). Catalysed by UDP-N-acetylmuramoyl-L-alanyl-D-glutamate--2,6-diaminopimelate ligase: murE (LCA_0280).
  UDP-N-acetylmuramoyl-L-alanyl-gamma-D-glutamyl-meso-2,6-diaminopimelate => UDP-N-acetylmuramoyl-L-alanyl-D-glutamyl-6-carboxy-L-lysyl-D-alanyl-D-alanine. ATP + UDP-N-acetylmuramoyl-L-alanyl-gamma-D-glutamyl-meso-2,6-diaminopimelate + D-Alanyl-D-alanine <=> ADP + Orthophosphate + UDP-N-acetylmuramoyl-L-alanyl-D-glutamyl-6-carboxy-L-lysyl-D-alanyl-D-alanine (R04617, EC 6.3.2.10). Catalysed by UDP-N-acetylmuramoyl-tripeptide--D-alanyl-D-alanine ligase: murF (LCA_1616).
